EMBL GEMs Acinetobacter gerneri DSM 14967 CIP 107464: Murein Biosynthesis
Organism: Acinetobacter gerneri DSM 14967 CIP 107464
11 reactions and 8 genes.
The model file names no subsystems; reactions are grouped by the subsystem or pathway that their identifiers have in BiGG, VMH, KEGG or MetaCyc, so a group may be only a fragment of its pathway.

- H2O + Two linked disacharide pentapeptide and tripeptide murein units (uncrosslinked, middle of chain) => D-Alanine + Two linked disacharide tetrapeptide and tripeptide murein units (uncrosslinked, middle of chain) in the periplasm. Murein D,D-carboxypeptidase (murein5p3p) (periplasm) (EC 3.4.16.4), encoded by dacC [WP_004861379_1] or WP_004861528.1.
- 2 Undecaprenyl-diphospho-N-acetylmuramoyl-(N-acetylglucosamine)-L-ala-D-glu-meso-2,6-diaminopimeloyl-D-ala-D-ala [cytosol] => 2 H+ [cytosol] + 2 Undecaprenyl diphosphate [cytosol] + Two linked disacharide pentapeptide murein units (uncrosslinked, middle of chain) [periplasm]. Murein polymerizing transglycosylase, encoded by mrcB [WP_004861597_1] or WP_004869850.1 or (WP_004858579.1 and mrcB [WP_004861597_1]) or (WP_004858579.1 and WP_004869850.1).
- Two linked disacharide pentapeptide murein units (uncrosslinked, middle of chain) => D-Alanine + Two disacharide linked murein units, pentapeptide crosslinked tetrapeptide (A2pm->D-ala) (middle of chain) in the periplasm. Murein crosslinking transpeptidase 1A:(A2pm->D-ala) (periplasm), encoded by mrcB [WP_004861597_1] or mrdA [WP_004863259_1] or WP_004869850.1 or ftsI [WP_004869859_1].
- H2O + Two disacharide linked murein units, pentapeptide crosslinked tetrapeptide (A2pm->D-ala) (middle of chain) => D-Alanine + Two disacharide linked murein units, tetrapeptide corsslinked tetrapeptide (A2pm->D-ala) (middle of chain) in the periplasm. Murein D,D-carboxypeptidase (murein5px4p) (periplasm) (EC 3.4.16.4), encoded by dacC [WP_004861379_1] or WP_004861528.1.
- Two linked disacharide pentapeptide murein units (uncrosslinked, middle of chain) => D-Alanyl-D-alanine + Two disacharide linked murein units, pentapeptide corsslinked tripeptide (A2pm->A2pm) (middle of chain) in the periplasm. Murein crosslinking transpeptidase 1B:(A2pm->A2pm) (periplasm), encoded by mrcB [WP_004861597_1] or WP_004869850.1.
- H2O + Two disacharide linked murein units, pentapeptide corsslinked tripeptide (A2pm->A2pm) (middle of chain) => D-Alanyl-D-alanine + Two disacharide linked murein units, tripeptide crosslinked tripeptide (A2pm->A2pm) (middle of chain) in the periplasm. Murein L,D-carboxypeptidase (murein5px3p) (periplasm) (EC 3.4.17.13), no gene assigned.
- H2O + Two linked disacharide pentapeptide murein units (uncrosslinked, middle of chain) => D-Alanine + Two linked disacharide pentapeptide and tetrapeptide murein units (uncrosslinked, middle of chain) in the periplasm. Murein D,D-carboxypeptidase (murein5p5p) (periplasm) (EC 3.4.16.4), encoded by dacC [WP_004861379_1] or WP_004861528.1.
- H2O + Two linked disacharide pentapeptide and tetrapeptide murein units (uncrosslinked, middle of chain) => D-Alanine + Two linked disacharide tetrapeptide murein units (uncrosslinked, middle of chain) in the periplasm. Murein D,D-carboxypeptidase (murein5p4p) (periplasm) (EC 3.4.16.4), encoded by dacC [WP_004861379_1] or WP_004861528.1.
- Undecaprenyl-diphospho-N-acetylmuramoyl-(N-acetylglucosamine)-L-ala-D-glu-meso-2,6-diaminopimeloyl-D-ala-D-ala [cytosol] + Two linked disacharide pentapeptide murein units (uncrosslinked, middle of chain) [periplasm] => H+ [cytosol] + Undecaprenyl diphosphate [cytosol] + Three linked disacharide pentapeptide murein units (uncrosslinked, middle of chain) [periplasm]. Murein polymerizing transglycosylase 2 (three linked units), encoded by mtgA [WP_004856743_1] or mrcB [WP_004861597_1] or WP_004869850.1 or (WP_004858579.1 and mrcB [WP_004861597_1]) or (WP_004858579.1 and WP_004869850.1).
- Three linked disacharide pentapeptide murein units (uncrosslinked, middle of chain) => 2 D-Alanine + Three disacharide linked murein units (pentapeptide crosslinked tetrapeptide (A2pm->D-ala) tetrapeptide corsslinked tetrapeptide (A2pm->D-ala)) (middle of chain) in the periplasm. Murein crosslinking transpeptidase 1A:(A2pm->D-ala) (periplasm), encoded by mrcB [WP_004861597_1] or mrdA [WP_004863259_1] or WP_004869850.1 or ftsI [WP_004869859_1].
- H2O + Three disacharide linked murein units (pentapeptide crosslinked tetrapeptide (A2pm->D-ala) tetrapeptide corsslinked tetrapeptide (A2pm->D-ala)) (middle of chain) => D-Alanine + Three disacharide linked murein units (tetrapeptide crosslinked tetrapeptide (A2pm->D-ala) & tetrapeptide corsslinked tetrapeptide (A2pm->D-ala)) (middle of chain) in the periplasm. Murein D,D-carboxypeptidase (murein5px4px4p) (periplasm) (EC 3.4.16.4), encoded by dacC [WP_004861379_1] or WP_004861528.1.